MapMan bin: Coenzyme metabolism > iron-sulfur cluster assembly machinery > mitochondrial ISC system > transfer phase > chaperone (HSCA)
Species: Tarenaya hassleriana
Database: MapMan bin assignment (PLAZA 5.0)
Identifier: 7.11.2.2.5
Parent bin: Coenzyme metabolism > iron-sulfur cluster assembly machinery > mitochondrial ISC system > transfer phase

Genes assigned to this bin (3):
- THA.LOC104799745
- THA.LOC104804183
- THA.LOC104807660
